Pathway: Lysine degradation - Campylobacter gracilis
KEGG pathway cgra00310
Organism: Campylobacter gracilis (Prokaryotes > Bacteria > Campylobacterota > Campylobacter)
Projected from a reference pathway through KEGG orthologs, so not all of it need apply to this organism.
Class: Metabolism > Amino acid metabolism

## Reactions
* D-Lysine <=> 6-Amino-2-oxohexanoate. D-Lysine + 2-Oxo acid <=> 6-Amino-2-oxohexanoate + D-Amino acid (R02851, EC 2.6.1.21). Catalysed by D-alanine transaminase: CGRAC_1036.
* 4-Trimethylammoniobutanal => 4-Trimethylammoniobutanoate. 4-Trimethylammoniobutanal + NAD+ + H2O <=> 4-Trimethylammoniobutanoate + NADH + H+ (R03283, EC 1.2.1.3). Catalysed by aldehyde dehydrogenase (NAD+): aldB (CGRAC_0397).
